Organism: Idiomarina seosinensis. Proteins placed by automatic annotation (unreviewed entries).

Other members. Genes: lspA (CWI81_10475, A0A432ZBV4), lspA (CWI81_10670, A0A432ZBV5), lspA (CWI81_00660, A0A432ZGJ8)

Pathway: lipoprotein biosynthesis (signal peptide cleavage) (protein modification) in Idiomarina seosinensis.
